Organism: Sphagnum fallax
Source: PlantRegMap (part 3 of 4)
Method: promoter scan with the factor's binding motif, no further support

Genes with the motif in their promoter, continued:
Sphfalx0023s0100, Sphfalx0114s0002, Sphfalx0000s0177, Sphfalx0027s0102, Sphfalx0003s0063, Sphfalx0021s0043, Sphfalx0120s0026, Sphfalx0009s0225, Sphfalx0120s0050, Sphfalx0065s0095, Sphfalx0041s0074, Sphfalx0034s0021, Sphfalx0095s0076, Sphfalx0000s0082, Sphfalx0018s0166, Sphfalx0013s0214, Sphfalx0152s0045, Sphfalx0005s0248, Sphfalx0030s0114, Sphfalx0011s0065, Sphfalx0112s0052, Sphfalx0180s0025, Sphfalx0130s0029, Sphfalx0161s0004, Sphfalx0230s0003,
Sphfalx0010s0082, Sphfalx0027s0185, Sphfalx0167s0006, Sphfalx0282s0009, Sphfalx0105s0037, Sphfalx0249s0004, Sphfalx0008s0241, Sphfalx0059s0046, Sphfalx0085s0036, Sphfalx0048s0017, Sphfalx0180s0008, Sphfalx0295s0013, Sphfalx0053s0128, Sphfalx0096s0007, Sphfalx0004s0315, Sphfalx0067s0086, Sphfalx0081s0104, Sphfalx0030s0111, Sphfalx0329s0014, Sphfalx0074s0055, Sphfalx0004s0331, Sphfalx0049s0067, Sphfalx0000s0464, Sphfalx0014s0258, Sphfalx0165s0004,
Sphfalx0090s0084, Sphfalx0000s0337, Sphfalx0128s0038, Sphfalx0193s0013, Sphfalx0021s0174, Sphfalx0041s0019, Sphfalx0102s0033, Sphfalx0312s0006, Sphfalx0101s0016, Sphfalx0000s0708, Sphfalx0007s0027, Sphfalx0034s0069, Sphfalx0383s0006, Sphfalx0004s0049, Sphfalx0005s0326, Sphfalx0004s0027, Sphfalx0434s0003, Sphfalx0051s0038, Sphfalx0113s0065, Sphfalx0143s0018, Sphfalx0007s0012, Sphfalx0237s0001, Sphfalx0012s0126, Sphfalx0114s0004, Sphfalx0000s0543,
Sphfalx0201s0034, Sphfalx0126s0020, Sphfalx0122s0020, Sphfalx0000s0329, Sphfalx0009s0009, Sphfalx0177s0039, Sphfalx0087s0024, Sphfalx0106s0010, Sphfalx0000s0047, Sphfalx0096s0046, Sphfalx0089s0021, Sphfalx0008s0044, Sphfalx0175s0027, Sphfalx0185s0015, Sphfalx0120s0031, Sphfalx0028s0008, Sphfalx0006s0026, Sphfalx0053s0139, Sphfalx0028s0077, Sphfalx0044s0090, Sphfalx0330s0007, Sphfalx0005s0089, Sphfalx0094s0057, Sphfalx0038s0044, Sphfalx0000s0664,
Sphfalx0030s0157, Sphfalx0153s0021, Sphfalx0083s0067, Sphfalx0020s0166, Sphfalx0020s0221, Sphfalx0024s0065, Sphfalx0001s0192, Sphfalx0323s0010, Sphfalx0009s0001, Sphfalx0034s0045, Sphfalx0038s0046, Sphfalx0001s0393, Sphfalx0227s0021, Sphfalx0046s0094, Sphfalx0011s0009, Sphfalx0161s0032, Sphfalx0023s0094, Sphfalx0132s0034, Sphfalx0045s0027, Sphfalx0078s0088, Sphfalx0254s0006, Sphfalx0033s0007, Sphfalx0120s0017, Sphfalx0055s0103, Sphfalx0108s0028,
Sphfalx0246s0011, Sphfalx0176s0021, Sphfalx0000s0742, Sphfalx0010s0276, Sphfalx0105s0014, Sphfalx0000s0344, Sphfalx0304s0006, Sphfalx0125s0069, Sphfalx0203s0012, Sphfalx0003s0098, Sphfalx0064s0090, Sphfalx0185s0006, Sphfalx0040s0048, Sphfalx0170s0009, Sphfalx0004s0335, Sphfalx0010s0213, Sphfalx0086s0089, Sphfalx0054s0069, Sphfalx0031s0053, Sphfalx0143s0025, Sphfalx0059s0042, Sphfalx0033s0068, Sphfalx0027s0090, Sphfalx0317s0009, Sphfalx0663s0002,
Sphfalx0037s0082, Sphfalx0057s0009, Sphfalx0006s0135, Sphfalx0043s0083, Sphfalx0012s0049, Sphfalx0202s0011, Sphfalx0228s0002, Sphfalx0005s0272, Sphfalx0241s0009, Sphfalx0001s0290, Sphfalx0009s0053, Sphfalx0178s0036, Sphfalx0277s0011, Sphfalx0281s0004, Sphfalx0068s0102, Sphfalx0106s0072, Sphfalx0014s0035, Sphfalx0005s0013, Sphfalx0012s0081, Sphfalx0323s0011, Sphfalx0121s0061, Sphfalx0020s0108, Sphfalx0042s0133, Sphfalx0144s0054, Sphfalx0039s0153,
Sphfalx0162s0048, Sphfalx0047s0162, Sphfalx0102s0052, Sphfalx0003s0195, Sphfalx0003s0151, Sphfalx0104s0007, Sphfalx0106s0044, Sphfalx0153s0027, Sphfalx0075s0017, Sphfalx0061s0101, Sphfalx0185s0005, Sphfalx0081s0054, Sphfalx0059s0102, Sphfalx0056s0023, Sphfalx0141s0032, Sphfalx0124s0050, Sphfalx0028s0015, Sphfalx0285s0010, Sphfalx0003s0161, Sphfalx0000s0151, Sphfalx0006s0224, Sphfalx0151s0001, Sphfalx0002s0243, Sphfalx0254s0004, Sphfalx0008s0136,
Sphfalx0070s0028, Sphfalx0128s0066, Sphfalx0047s0078, Sphfalx0120s0022, Sphfalx0001s0188, Sphfalx0105s0009, Sphfalx0001s0365, Sphfalx0031s0103, Sphfalx0029s0063, Sphfalx0157s0012, Sphfalx0010s0282, Sphfalx0091s0005, Sphfalx0154s0022, Sphfalx0008s0251, Sphfalx0000s0649, Sphfalx0013s0242, Sphfalx0026s0066, Sphfalx0062s0045, Sphfalx0070s0093, Sphfalx0109s0009, Sphfalx0203s0017, Sphfalx0004s0082, Sphfalx0018s0198, Sphfalx0054s0065, Sphfalx0131s0039,
Sphfalx0047s0155, Sphfalx0083s0080, Sphfalx0439s0002, Sphfalx0224s0005, Sphfalx0009s0261, Sphfalx0258s0008, Sphfalx0186s0020, Sphfalx0005s0069, Sphfalx0009s0127, Sphfalx0000s0461, Sphfalx0007s0316, Sphfalx0009s0036, Sphfalx0388s0001, Sphfalx0257s0022, Sphfalx0024s0120, Sphfalx0194s0035, Sphfalx0068s0024, Sphfalx0009s0143, Sphfalx0013s0131, Sphfalx0005s0119, Sphfalx0006s0098, Sphfalx0027s0115, Sphfalx0086s0053, Sphfalx0024s0121, Sphfalx0018s0176,
Sphfalx0112s0014, Sphfalx0016s0227, Sphfalx0077s0111, Sphfalx0012s0088, Sphfalx0009s0128, Sphfalx0021s0081, Sphfalx0065s0119, Sphfalx0026s0009, Sphfalx0439s0001, Sphfalx0018s0128, Sphfalx0004s0309, Sphfalx0032s0170, Sphfalx0023s0012, Sphfalx0010s0133, Sphfalx0007s0247, Sphfalx0001s0085, Sphfalx0507s0001, Sphfalx0071s0075, Sphfalx0129s0006, Sphfalx0001s0116, Sphfalx0020s0177, Sphfalx0024s0125, Sphfalx0204s0020, Sphfalx0000s0442, Sphfalx0236s0004,
Sphfalx0062s0022, Sphfalx0179s0019, Sphfalx0138s0051, Sphfalx0034s0167, Sphfalx0288s0004, Sphfalx0026s0010, Sphfalx0151s0039, Sphfalx0087s0014, Sphfalx0042s0101, Sphfalx0079s0039, Sphfalx0091s0006, Sphfalx0016s0024, Sphfalx0024s0053, Sphfalx0194s0015, Sphfalx0054s0105, Sphfalx0141s0054, Sphfalx0035s0061, Sphfalx0001s0427, Sphfalx0058s0085, Sphfalx0070s0042, Sphfalx0027s0170, Sphfalx0049s0068, Sphfalx0223s0020, Sphfalx0021s0106, Sphfalx0185s0021,
Sphfalx0254s0001, Sphfalx0016s0236, Sphfalx0169s0013, Sphfalx0222s0015, Sphfalx0022s0143, Sphfalx0001s0336, Sphfalx0199s0041, Sphfalx0012s0229, Sphfalx0204s0005, Sphfalx0134s0004, Sphfalx0015s0200, Sphfalx0000s0259, Sphfalx0268s0010, Sphfalx0165s0010, Sphfalx0013s0264, Sphfalx0005s0345, Sphfalx0000s0425, Sphfalx0000s0154, Sphfalx0014s0253, Sphfalx0001s0157, Sphfalx0197s0022, Sphfalx0054s0093, Sphfalx0104s0053, Sphfalx0198s0007, Sphfalx0029s0052,
Sphfalx0079s0077, Sphfalx0003s0028, Sphfalx0176s0016, Sphfalx0030s0036, Sphfalx0058s0086, Sphfalx0260s0017, Sphfalx0310s0013, Sphfalx0032s0008, Sphfalx0003s0356, Sphfalx0050s0055, Sphfalx0045s0116, Sphfalx0104s0085, Sphfalx0042s0045, Sphfalx0289s0003, Sphfalx0068s0088, Sphfalx0277s0009, Sphfalx0043s0076, Sphfalx0099s0029, Sphfalx0036s0124, Sphfalx0154s0036, Sphfalx0065s0030, Sphfalx0117s0010, Sphfalx0234s0020, Sphfalx0108s0062, Sphfalx0047s0122,
Sphfalx0078s0027, Sphfalx0377s0009, Sphfalx0019s0034, Sphfalx0144s0019, Sphfalx0006s0090, Sphfalx0001s0039, Sphfalx0003s0180, Sphfalx0523s0002, Sphfalx0010s0230, Sphfalx0225s0023, Sphfalx0081s0061, Sphfalx0000s0388, Sphfalx0055s0107, Sphfalx0062s0108, Sphfalx0036s0125, Sphfalx0001s0067, Sphfalx0019s0043, Sphfalx0059s0093, Sphfalx0020s0016, Sphfalx0138s0055, Sphfalx0124s0047, Sphfalx0330s0005, Sphfalx0048s0026, Sphfalx0047s0062, Sphfalx0038s0071,
Sphfalx0069s0074, Sphfalx0017s0157, Sphfalx0015s0212, Sphfalx0051s0066, Sphfalx0034s0076, Sphfalx0025s0137, Sphfalx0125s0048, Sphfalx0101s0012, Sphfalx0280s0011, Sphfalx0024s0114, Sphfalx0005s0342, Sphfalx0024s0124, Sphfalx0019s0102, Sphfalx0007s0315, Sphfalx0014s0155, Sphfalx0190s0012, Sphfalx0007s0189, Sphfalx0004s0274, Sphfalx0160s0006, Sphfalx0060s0039, Sphfalx0067s0035, Sphfalx0016s0080, Sphfalx0002s0275, Sphfalx0199s0020, Sphfalx0019s0035,
Sphfalx0275s0012, Sphfalx0022s0118, Sphfalx0028s0140, Sphfalx0074s0046, Sphfalx0295s0014, Sphfalx0059s0013, Sphfalx0000s0753, Sphfalx0087s0105, Sphfalx0159s0001, Sphfalx0017s0072, Sphfalx0033s0011, Sphfalx0187s0029, Sphfalx0016s0114, Sphfalx0135s0031, Sphfalx0174s0008, Sphfalx0118s0051, Sphfalx0005s0177, Sphfalx0067s0124, Sphfalx0029s0160, Sphfalx0011s0211, Sphfalx0445s0002, Sphfalx0033s0075, Sphfalx0080s0073, Sphfalx0030s0066, Sphfalx0043s0092,
Sphfalx0144s0018, Sphfalx0079s0045, Sphfalx0239s0023, Sphfalx0054s0076, Sphfalx0175s0051, Sphfalx0051s0087, Sphfalx0071s0016, Sphfalx0149s0003, Sphfalx0013s0076, Sphfalx0014s0181, Sphfalx0002s0297, Sphfalx0005s0088, Sphfalx0144s0021, Sphfalx0226s0020, Sphfalx0004s0059, Sphfalx0017s0095, Sphfalx0017s0202, Sphfalx0145s0023, Sphfalx0055s0116, Sphfalx0001s0197, Sphfalx0080s0057, Sphfalx0018s0075, Sphfalx0093s0034, Sphfalx0080s0014, Sphfalx0053s0019,
Sphfalx0015s0108, Sphfalx0009s0042, Sphfalx0069s0081, Sphfalx0000s0609, Sphfalx0303s0002, Sphfalx0002s0010, Sphfalx0121s0004, Sphfalx0045s0057, Sphfalx0118s0052, Sphfalx0006s0305, Sphfalx0061s0054, Sphfalx0057s0028, Sphfalx0177s0013, Sphfalx0011s0241, Sphfalx0205s0022, Sphfalx0403s0007, Sphfalx0007s0253, Sphfalx0093s0006, Sphfalx0033s0148, Sphfalx0007s0286, Sphfalx0013s0158, Sphfalx0035s0128, Sphfalx0025s0225, Sphfalx0298s0002, Sphfalx0097s0029,
Sphfalx0154s0045, Sphfalx0002s0003, Sphfalx0286s0010, Sphfalx0001s0416, Sphfalx0092s0002, Sphfalx0001s0303, Sphfalx0154s0032, Sphfalx0019s0168, Sphfalx0073s0010, Sphfalx0162s0052, Sphfalx0216s0019, Sphfalx0093s0058, Sphfalx0209s0007, Sphfalx0003s0073, Sphfalx0037s0146, Sphfalx0035s0158, Sphfalx0015s0251, Sphfalx0006s0272, Sphfalx0007s0152, Sphfalx0236s0008, Sphfalx0009s0056, Sphfalx0182s0024, Sphfalx0086s0075, Sphfalx0016s0131, Sphfalx0001s0025,
Sphfalx0006s0358, Sphfalx0321s0002, Sphfalx0014s0022, Sphfalx0088s0087, Sphfalx0011s0007, Sphfalx0040s0085, Sphfalx0071s0094, Sphfalx0054s0079, Sphfalx0240s0016, Sphfalx0048s0105, Sphfalx0075s0073, Sphfalx0003s0358, Sphfalx0032s0184, Sphfalx0064s0006, Sphfalx0018s0207, Sphfalx0143s0015, Sphfalx0267s0001, Sphfalx0000s0492, Sphfalx0000s0311, Sphfalx0063s0036, Sphfalx0260s0006, Sphfalx0338s0002, Sphfalx0001s0158, Sphfalx0124s0009, Sphfalx0032s0177,
Sphfalx0219s0013, Sphfalx0002s0450, Sphfalx0040s0150, Sphfalx0043s0029, Sphfalx0252s0002, Sphfalx0016s0061, Sphfalx0162s0042, Sphfalx0009s0294, Sphfalx0002s0069, Sphfalx0065s0133, Sphfalx0130s0061, Sphfalx0010s0055, Sphfalx0199s0024, Sphfalx0060s0064, Sphfalx0001s0314, Sphfalx0479s0003, Sphfalx0092s0050, Sphfalx0037s0058, Sphfalx0029s0007, Sphfalx0030s0131, Sphfalx0358s0002, Sphfalx0019s0125, Sphfalx0072s0059, Sphfalx0001s0050, Sphfalx0017s0159,
Sphfalx0038s0125, Sphfalx0039s0067, Sphfalx0097s0069, Sphfalx0004s0177, Sphfalx0008s0074, Sphfalx0233s0011, Sphfalx0199s0011, Sphfalx0013s0199, Sphfalx0006s0008, Sphfalx0015s0039, Sphfalx0000s0453, Sphfalx0259s0015, Sphfalx0198s0015, Sphfalx0017s0177, Sphfalx0013s0141, Sphfalx0002s0228, Sphfalx0038s0153, Sphfalx0024s0170, Sphfalx0020s0048, Sphfalx0156s0022, Sphfalx0175s0012, Sphfalx0013s0139, Sphfalx0048s0061, Sphfalx0070s0099, Sphfalx0225s0018,
Sphfalx0009s0181, Sphfalx0003s0115, Sphfalx0149s0024, Sphfalx0013s0166, Sphfalx0009s0205, Sphfalx0064s0087, Sphfalx0028s0127, Sphfalx0138s0025, Sphfalx0074s0071, Sphfalx0046s0082, Sphfalx0113s0002, Sphfalx0055s0052, Sphfalx0371s0004, Sphfalx0069s0035, Sphfalx0111s0006, Sphfalx0006s0187, Sphfalx0092s0056, Sphfalx0214s0033, Sphfalx0011s0034, Sphfalx0000s0674, Sphfalx0162s0034, Sphfalx0278s0012, Sphfalx0223s0026, Sphfalx0033s0063, Sphfalx0000s0045,
Sphfalx0231s0011, Sphfalx0082s0035, Sphfalx0002s0408, Sphfalx0037s0076, Sphfalx0173s0021, Sphfalx0081s0042, Sphfalx0110s0017, Sphfalx0010s0139, Sphfalx0050s0059, Sphfalx0094s0028, Sphfalx0080s0043, Sphfalx0178s0018, Sphfalx0079s0095, Sphfalx0062s0099, Sphfalx0162s0046, Sphfalx0227s0015, Sphfalx0200s0024, Sphfalx0013s0270, Sphfalx0076s0069, Sphfalx0344s0001, Sphfalx0026s0176, Sphfalx0287s0010, Sphfalx0003s0026, Sphfalx0194s0008, Sphfalx0087s0013,
Sphfalx0000s0365, Sphfalx0014s0005, Sphfalx0019s0094, Sphfalx0080s0087, Sphfalx0038s0113, Sphfalx0094s0040, Sphfalx0118s0003, Sphfalx0175s0035, Sphfalx0000s0392, Sphfalx0132s0035, Sphfalx0003s0369, Sphfalx0060s0089, Sphfalx0140s0010, Sphfalx0133s0037, Sphfalx0332s0009, Sphfalx0255s0012, Sphfalx0138s0027, Sphfalx0187s0003, Sphfalx0009s0203, Sphfalx0038s0087, Sphfalx0010s0177, Sphfalx0264s0010, Sphfalx0004s0361, Sphfalx0178s0034, Sphfalx0021s0161,
Sphfalx0080s0026, Sphfalx0027s0199, Sphfalx0006s0316, Sphfalx0002s0062, Sphfalx0002s0104, Sphfalx0024s0136, Sphfalx0339s0011, Sphfalx0014s0059, Sphfalx0011s0080, Sphfalx0003s0276, Sphfalx0032s0107, Sphfalx0092s0025, Sphfalx0109s0051, Sphfalx0003s0254, Sphfalx0996s0001, Sphfalx0135s0053, Sphfalx0434s0002, Sphfalx0107s0071, Sphfalx0003s0217, Sphfalx0077s0056, Sphfalx0212s0031, Sphfalx0064s0012, Sphfalx0013s0272, Sphfalx0025s0193, Sphfalx0065s0026,
Sphfalx0393s0005, Sphfalx0016s0172, Sphfalx0003s0239, Sphfalx0181s0042, Sphfalx0012s0144, Sphfalx0093s0044, Sphfalx0045s0038, Sphfalx0144s0043, Sphfalx0010s0218, Sphfalx0094s0024, Sphfalx0164s0018, Sphfalx0076s0017, Sphfalx0083s0009, Sphfalx0087s0038, Sphfalx0004s0318, Sphfalx0063s0092, Sphfalx0216s0012, Sphfalx0088s0075, Sphfalx0124s0028, Sphfalx0064s0014, Sphfalx0015s0206, Sphfalx0005s0141, Sphfalx0087s0001, Sphfalx0147s0019, Sphfalx0001s0127,
Sphfalx0126s0039, Sphfalx0053s0083, Sphfalx0110s0006, Sphfalx0012s0196, Sphfalx0050s0121, Sphfalx0035s0094, Sphfalx0036s0132, Sphfalx0009s0231, Sphfalx0037s0109, Sphfalx0319s0009, Sphfalx0012s0089, Sphfalx0090s0058, Sphfalx0057s0057, Sphfalx0081s0020, Sphfalx0085s0074, Sphfalx0045s0018, Sphfalx0101s0062, Sphfalx0020s0125, Sphfalx0020s0007, Sphfalx0006s0295, Sphfalx0240s0014, Sphfalx0033s0145, Sphfalx0005s0059, Sphfalx0039s0080, Sphfalx0059s0099,
Sphfalx0013s0279, Sphfalx0059s0054, Sphfalx0014s0075, Sphfalx0112s0061, Sphfalx0063s0002, Sphfalx0002s0239, Sphfalx0077s0057, Sphfalx0007s0280, Sphfalx0101s0002, Sphfalx0002s0446, Sphfalx0002s0108, Sphfalx0103s0040, Sphfalx0040s0149, Sphfalx0030s0035, Sphfalx0208s0033, Sphfalx0218s0014, Sphfalx0035s0040, Sphfalx0034s0190, Sphfalx0090s0107, Sphfalx0047s0135, Sphfalx0095s0038, Sphfalx0073s0032, Sphfalx0131s0006, Sphfalx0409s0005, Sphfalx0049s0084,
Sphfalx0087s0107, Sphfalx0126s0011, Sphfalx0007s0288, Sphfalx0028s0110, Sphfalx0001s0115, Sphfalx0071s0093, Sphfalx0016s0277, Sphfalx0101s0041, Sphfalx0043s0075, Sphfalx0028s0107, Sphfalx0000s0448, Sphfalx0009s0320, Sphfalx0025s0148, Sphfalx0011s0033, Sphfalx0111s0037, Sphfalx0009s0080, Sphfalx0026s0029, Sphfalx0014s0095, Sphfalx0096s0022, Sphfalx0085s0067, Sphfalx0010s0078, Sphfalx0164s0024, Sphfalx0074s0038, Sphfalx0032s0036, Sphfalx0000s0743,
Sphfalx0074s0022, Sphfalx0238s0032, Sphfalx0012s0261, Sphfalx0118s0053, Sphfalx0043s0048, Sphfalx0050s0122, Sphfalx0258s0011, Sphfalx0003s0373, Sphfalx0185s0011, Sphfalx0088s0086, Sphfalx0149s0033, Sphfalx0354s0001, Sphfalx0085s0065, Sphfalx0077s0035, Sphfalx0002s0073, Sphfalx0016s0164, Sphfalx0056s0095, Sphfalx0054s0090, Sphfalx0016s0219, Sphfalx0004s0092, Sphfalx0119s0004, Sphfalx0057s0010, Sphfalx0000s0702, Sphfalx0336s0004, Sphfalx0328s0004,
Sphfalx0093s0002, Sphfalx0180s0034, Sphfalx0006s0148, Sphfalx0153s0039, Sphfalx0067s0011, Sphfalx0167s0011, Sphfalx0302s0002, Sphfalx0062s0032, Sphfalx0097s0095, Sphfalx0047s0098, Sphfalx0009s0062, Sphfalx0080s0047, Sphfalx0083s0006, Sphfalx0231s0004, Sphfalx0023s0037, Sphfalx0053s0106, Sphfalx0087s0079, Sphfalx0224s0018, Sphfalx0009s0064, Sphfalx0002s0289, Sphfalx0074s0041, Sphfalx0077s0095, Sphfalx0020s0091, Sphfalx0078s0095, Sphfalx0100s0012,
Sphfalx0244s0029, Sphfalx0004s0013, Sphfalx0128s0026, Sphfalx0066s0093, Sphfalx0066s0101, Sphfalx0106s0083, Sphfalx0093s0005, Sphfalx0197s0037, Sphfalx0079s0034, Sphfalx0096s0084, Sphfalx0066s0075, Sphfalx0233s0014, Sphfalx0087s0064, Sphfalx0005s0032, Sphfalx0366s0008, Sphfalx0168s0028, Sphfalx0019s0190, Sphfalx0005s0275, Sphfalx0205s0026, Sphfalx0058s0049, Sphfalx0001s0391, Sphfalx0039s0127, Sphfalx0004s0160, Sphfalx0086s0015, Sphfalx0213s0019,
Sphfalx0000s0677, Sphfalx0035s0083, Sphfalx0084s0061, Sphfalx0079s0044, Sphfalx0074s0065, Sphfalx0013s0251, Sphfalx0137s0030, Sphfalx0046s0033, Sphfalx0120s0015, Sphfalx0127s0012, Sphfalx0011s0139, Sphfalx0002s0011, Sphfalx0043s0141, Sphfalx0044s0145, Sphfalx0176s0009, Sphfalx0078s0060, Sphfalx0061s0099, Sphfalx0006s0292, Sphfalx0018s0032, Sphfalx0169s0003, Sphfalx0098s0069, Sphfalx0000s0022, Sphfalx0026s0035, Sphfalx0000s0074, Sphfalx0066s0021,
Sphfalx0006s0030, Sphfalx0029s0118, Sphfalx0002s0279, Sphfalx0115s0028, Sphfalx0040s0131, Sphfalx0021s0191, Sphfalx0077s0032, Sphfalx0033s0179, Sphfalx0260s0010, Sphfalx0039s0020, Sphfalx0162s0033, Sphfalx0190s0005, Sphfalx0180s0033, Sphfalx0063s0097, Sphfalx0045s0134, Sphfalx0030s0055, Sphfalx0040s0177, Sphfalx0001s0339, Sphfalx0224s0003, Sphfalx0010s0015, Sphfalx0006s0281, Sphfalx0031s0039, Sphfalx0000s0554, Sphfalx0130s0049, Sphfalx0038s0139,
Sphfalx0006s0244, Sphfalx0047s0150, Sphfalx0004s0346, Sphfalx0077s0069, Sphfalx0030s0038, Sphfalx0041s0133, Sphfalx0203s0010, Sphfalx0071s0096, Sphfalx0018s0211, Sphfalx0004s0261, Sphfalx0093s0027, Sphfalx0063s0001, Sphfalx0006s0396, Sphfalx0007s0123, Sphfalx0073s0092, Sphfalx0001s0145, Sphfalx0003s0147, Sphfalx0090s0011, Sphfalx0040s0105, Sphfalx0074s0088, Sphfalx0039s0145, Sphfalx0129s0020, Sphfalx0029s0163, Sphfalx0037s0010, Sphfalx0060s0040,
Sphfalx0099s0044, Sphfalx0072s0089, Sphfalx0000s0274, Sphfalx0002s0382, Sphfalx0006s0278, Sphfalx0198s0009, Sphfalx0057s0005, Sphfalx0115s0046, Sphfalx0008s0225, Sphfalx0029s0079, Sphfalx0104s0054, Sphfalx0079s0110, Sphfalx0073s0029, Sphfalx0063s0066, Sphfalx0047s0086, Sphfalx0146s0035, Sphfalx0038s0012, Sphfalx0061s0084, Sphfalx0030s0093, Sphfalx0000s0770, Sphfalx0093s0057, Sphfalx0065s0093, Sphfalx0003s0226, Sphfalx0115s0007, Sphfalx0018s0065,
Sphfalx0036s0092, Sphfalx0047s0115, Sphfalx0001s0209, Sphfalx0028s0174, Sphfalx0002s0404, Sphfalx0179s0006, Sphfalx0042s0165, Sphfalx0239s0028, Sphfalx0000s0567, Sphfalx0002s0302, Sphfalx0000s0380, Sphfalx0170s0024, Sphfalx0099s0034, Sphfalx0093s0017, Sphfalx0058s0020, Sphfalx0076s0074, Sphfalx0096s0056, Sphfalx0007s0011, Sphfalx0021s0078, Sphfalx0089s0040, Sphfalx0037s0064, Sphfalx0149s0041, Sphfalx0072s0096, Sphfalx0057s0100, Sphfalx0013s0205,
Sphfalx0064s0086, Sphfalx0006s0341, Sphfalx0031s0107, Sphfalx0026s0188, Sphfalx0078s0041, Sphfalx0020s0103, Sphfalx0084s0039, Sphfalx0156s0033, Sphfalx0011s0156, Sphfalx0063s0099, Sphfalx0006s0183, Sphfalx0011s0199, Sphfalx0038s0030, Sphfalx0145s0017, Sphfalx0064s0008, Sphfalx0078s0023, Sphfalx0022s0199, Sphfalx0031s0115, Sphfalx0085s0092, Sphfalx0215s0030, Sphfalx0151s0008, Sphfalx0100s0036, Sphfalx0101s0027, Sphfalx0035s0124, Sphfalx0019s0122,
Sphfalx0065s0043, Sphfalx0008s0019, Sphfalx0167s0005, Sphfalx0119s0051, Sphfalx0382s0001, Sphfalx0034s0065, Sphfalx0038s0122, Sphfalx0257s0006, Sphfalx0079s0048, Sphfalx0165s0011, Sphfalx0005s0030, Sphfalx0037s0085, Sphfalx0003s0052, Sphfalx0014s0021, Sphfalx0014s0157, Sphfalx0173s0022, Sphfalx0059s0037, Sphfalx0041s0016, Sphfalx0228s0019, Sphfalx0235s0010, Sphfalx0105s0057, Sphfalx0032s0084, Sphfalx0014s0219, Sphfalx0285s0020, Sphfalx0036s0063,
Sphfalx0181s0027, Sphfalx0011s0243, Sphfalx0009s0258, Sphfalx0090s0055, Sphfalx0018s0233, Sphfalx0202s0003, Sphfalx0016s0123, Sphfalx0038s0107, Sphfalx0138s0026, Sphfalx0199s0001, Sphfalx0033s0120, Sphfalx0084s0004, Sphfalx0008s0246, Sphfalx0000s0027, Sphfalx0151s0020, Sphfalx0183s0020, Sphfalx0079s0070, Sphfalx0094s0068, Sphfalx0011s0189, Sphfalx0198s0020, Sphfalx0222s0016, Sphfalx0079s0025, Sphfalx0137s0014, Sphfalx0008s0191, Sphfalx0103s0044,
Sphfalx0023s0165, Sphfalx0014s0260, Sphfalx0111s0036, Sphfalx0055s0023, Sphfalx0371s0005, Sphfalx0121s0003, Sphfalx0277s0018, Sphfalx0025s0086, Sphfalx0041s0017, Sphfalx0348s0012, Sphfalx0035s0075, Sphfalx0071s0091, Sphfalx0131s0022, Sphfalx0054s0106, Sphfalx0183s0012, Sphfalx0294s0004, Sphfalx0113s0027, Sphfalx0006s0233, Sphfalx0006s0405, Sphfalx0196s0029, Sphfalx0000s0660, Sphfalx0028s0182, Sphfalx0100s0001, Sphfalx0075s0055, Sphfalx0001s0403,
Sphfalx0116s0021, Sphfalx0092s0024, Sphfalx0113s0088, Sphfalx0098s0009, Sphfalx0164s0035, Sphfalx0135s0034, Sphfalx0010s0029, Sphfalx0048s0057, Sphfalx0033s0172, Sphfalx0003s0128, Sphfalx0096s0015, Sphfalx0009s0296, Sphfalx0158s0048, Sphfalx0005s0065, Sphfalx0246s0009, Sphfalx0156s0012, Sphfalx0046s0038, Sphfalx0087s0087, Sphfalx0128s0007, Sphfalx0144s0033, Sphfalx0022s0069, Sphfalx0041s0127, Sphfalx0092s0026, Sphfalx0190s0026, Sphfalx0131s0029,
Sphfalx0142s0042, Sphfalx0001s0146, Sphfalx0294s0017, Sphfalx0017s0179, Sphfalx0011s0095, Sphfalx0152s0021, Sphfalx0013s0122, Sphfalx0046s0060, Sphfalx0043s0050, Sphfalx0102s0043, Sphfalx0090s0103, Sphfalx0115s0053, Sphfalx0003s0247, Sphfalx0118s0028, Sphfalx0030s0126, Sphfalx0034s0057, Sphfalx0087s0028, Sphfalx0101s0055, Sphfalx0018s0252, Sphfalx0041s0075, Sphfalx0087s0082, Sphfalx0300s0008, Sphfalx0096s0092, Sphfalx0306s0007, Sphfalx0062s0114,
Sphfalx0013s0290, Sphfalx0002s0074, Sphfalx0080s0028, Sphfalx0018s0139, Sphfalx0008s0202, Sphfalx0004s0098, Sphfalx0013s0200, Sphfalx0055s0051, Sphfalx0041s0110, Sphfalx0368s0004, Sphfalx0016s0030, Sphfalx0048s0042, Sphfalx0011s0113, Sphfalx0044s0042, Sphfalx0081s0095, Sphfalx0008s0099, Sphfalx0081s0045, Sphfalx0114s0019, Sphfalx0023s0167, Sphfalx0000s0351, Sphfalx0026s0030, Sphfalx0029s0195, Sphfalx0019s0118, Sphfalx0003s0378, Sphfalx0162s0056,
Sphfalx0006s0256, Sphfalx0116s0074, Sphfalx0025s0044, Sphfalx0006s0364, Sphfalx0001s0047, Sphfalx0001s0395, Sphfalx0188s0006, Sphfalx0116s0082, Sphfalx0430s0002, Sphfalx0188s0005, Sphfalx0002s0250, Sphfalx0006s0365, Sphfalx0106s0074, Sphfalx0014s0018, Sphfalx0244s0019, Sphfalx0064s0001, Sphfalx0108s0060, Sphfalx0062s0136, Sphfalx0036s0143, Sphfalx0009s0299, Sphfalx0133s0045, Sphfalx0019s0066, Sphfalx0070s0091, Sphfalx0075s0061, Sphfalx0003s0258,
Sphfalx0016s0243, Sphfalx0146s0059, Sphfalx0011s0093, Sphfalx0110s0021, Sphfalx0177s0012, Sphfalx0010s0054, Sphfalx0252s0012, Sphfalx0014s0263, Sphfalx0010s0134, Sphfalx0036s0091, Sphfalx0240s0003, Sphfalx0023s0110, Sphfalx0095s0048, Sphfalx0111s0061, Sphfalx0001s0140, Sphfalx0234s0016, Sphfalx0010s0151, Sphfalx0031s0084, Sphfalx0078s0059, Sphfalx0020s0256, Sphfalx0017s0185, Sphfalx0034s0117, Sphfalx0056s0039, Sphfalx0055s0006, Sphfalx0158s0014,
Sphfalx0001s0287, Sphfalx0164s0033, Sphfalx0121s0046, Sphfalx0064s0093, Sphfalx0089s0065, Sphfalx0023s0048, Sphfalx0032s0187, Sphfalx0095s0025, Sphfalx0059s0011, Sphfalx0051s0012, Sphfalx0026s0013, Sphfalx0013s0046, Sphfalx0004s0108, Sphfalx0022s0181, Sphfalx0030s0090, Sphfalx0010s0047, Sphfalx0143s0003, Sphfalx0074s0031, Sphfalx0025s0196, Sphfalx0012s0227, Sphfalx0183s0007, Sphfalx0000s0745, Sphfalx0053s0115, Sphfalx0226s0017, Sphfalx0079s0091,
Sphfalx0144s0030, Sphfalx0003s0153, Sphfalx0274s0006, Sphfalx0306s0006, Sphfalx0006s0018, Sphfalx0001s0090, Sphfalx0026s0165, Sphfalx0032s0015, Sphfalx0034s0180, Sphfalx0026s0067, Sphfalx0083s0038, Sphfalx0124s0054, Sphfalx0205s0009, Sphfalx0170s0044, Sphfalx0070s0032, Sphfalx0040s0088, Sphfalx0211s0011, Sphfalx0142s0034, Sphfalx0041s0096, Sphfalx0037s0071, Sphfalx0135s0037, Sphfalx0010s0197, Sphfalx0030s0119, Sphfalx0004s0093, Sphfalx0064s0108,
Sphfalx0144s0016, Sphfalx0107s0012, Sphfalx0101s0045, Sphfalx0054s0072, Sphfalx0003s0326, Sphfalx0010s0112, Sphfalx0139s0018, Sphfalx0076s0011, Sphfalx0403s0003, Sphfalx0183s0010, Sphfalx0107s0030, Sphfalx0020s0142, Sphfalx0441s0003, Sphfalx0125s0007, Sphfalx0048s0123, Sphfalx0063s0016, Sphfalx0026s0070, Sphfalx0010s0199, Sphfalx0005s0214, Sphfalx0325s0013, Sphfalx0266s0005, Sphfalx0244s0010, Sphfalx0122s0012, Sphfalx0057s0045, Sphfalx0197s0004,
Sphfalx0010s0200, Sphfalx0107s0048, Sphfalx0069s0017, Sphfalx0230s0031, Sphfalx0233s0007, Sphfalx0002s0280, Sphfalx0020s0187, Sphfalx0092s0067, Sphfalx0000s0136, Sphfalx0081s0074, Sphfalx0235s0014, Sphfalx0014s0125, Sphfalx0009s0288, Sphfalx0074s0102, Sphfalx0085s0040, Sphfalx0057s0014, Sphfalx0257s0011, Sphfalx0070s0035, Sphfalx0017s0171, Sphfalx0093s0033, Sphfalx0163s0019, Sphfalx0100s0062, Sphfalx0004s0337, Sphfalx0088s0021, Sphfalx0029s0027,
Sphfalx0008s0097, Sphfalx0102s0008, Sphfalx0027s0072, Sphfalx0078s0061, Sphfalx0012s0245, Sphfalx0117s0009, Sphfalx0026s0169, Sphfalx0058s0010, Sphfalx0113s0014, Sphfalx0022s0053, Sphfalx0013s0232, Sphfalx0120s0062, Sphfalx0020s0217, Sphfalx0231s0002, Sphfalx0044s0050, Sphfalx0066s0034, Sphfalx0023s0063, Sphfalx0001s0081, Sphfalx0042s0139, Sphfalx0059s0047, Sphfalx0080s0008, Sphfalx0020s0205, Sphfalx0176s0008, Sphfalx0126s0015, Sphfalx0159s0013,
Sphfalx0125s0050, Sphfalx0217s0026, Sphfalx0001s0294, Sphfalx0032s0188, Sphfalx0187s0044, Sphfalx0131s0038, Sphfalx0047s0064, Sphfalx0096s0047, Sphfalx0338s0004, Sphfalx0386s0006, Sphfalx0018s0054, Sphfalx0015s0089, Sphfalx0012s0043, Sphfalx0020s0174, Sphfalx0016s0053, Sphfalx0008s0187, Sphfalx0386s0001, Sphfalx0005s0039, Sphfalx0162s0028, Sphfalx0023s0143, Sphfalx0060s0106, Sphfalx0067s0072, Sphfalx0007s0223, Sphfalx0091s0101, Sphfalx0063s0044,
Sphfalx0030s0022, Sphfalx0241s0008, Sphfalx0149s0013, Sphfalx0009s0279, Sphfalx0016s0214, Sphfalx0165s0003, Sphfalx0020s0167, Sphfalx0064s0079, Sphfalx0010s0030, Sphfalx0067s0113, Sphfalx0121s0036, Sphfalx0096s0037, Sphfalx0141s0021, Sphfalx0229s0004, Sphfalx0115s0023, Sphfalx0061s0010, Sphfalx0075s0015, Sphfalx0076s0001, Sphfalx0600s0001, Sphfalx0012s0058, Sphfalx0053s0101, Sphfalx0002s0265, Sphfalx0034s0023, Sphfalx0089s0011, Sphfalx0029s0122,
Sphfalx0081s0108, Sphfalx0001s0242, Sphfalx0106s0056, Sphfalx0193s0035, Sphfalx0011s0148, Sphfalx0203s0007, Sphfalx0119s0003, Sphfalx0162s0017, Sphfalx0186s0019, Sphfalx0065s0038, Sphfalx0119s0016, Sphfalx0009s0069, Sphfalx0002s0160, Sphfalx0013s0053, Sphfalx0047s0149, Sphfalx0010s0143, Sphfalx0018s0200, Sphfalx0031s0082, Sphfalx0077s0092, Sphfalx0012s0216, Sphfalx0152s0041, Sphfalx0390s0002, Sphfalx0026s0060, Sphfalx0044s0049, Sphfalx0000s0491,
Sphfalx0045s0017, Sphfalx0271s0019, Sphfalx0148s0026, Sphfalx0066s0004, Sphfalx0015s0120, Sphfalx0048s0060, Sphfalx0500s0002, Sphfalx0217s0037, Sphfalx0010s0240, Sphfalx0006s0260, Sphfalx0005s0313, Sphfalx0001s0333, Sphfalx0005s0036, Sphfalx0013s0096, Sphfalx0011s0048, Sphfalx0078s0018, Sphfalx0194s0001, Sphfalx0002s0248, Sphfalx0107s0063, Sphfalx0034s0086, Sphfalx0068s0057, Sphfalx0009s0068, Sphfalx0013s0106, Sphfalx0045s0054, Sphfalx0229s0002,
Sphfalx0061s0057, Sphfalx0190s0024, Sphfalx0095s0007, Sphfalx0173s0003, Sphfalx0013s0286, Sphfalx0078s0052, Sphfalx0051s0114, Sphfalx0015s0121, Sphfalx0022s0042, Sphfalx0060s0063, Sphfalx0048s0041, Sphfalx0011s0079, Sphfalx0035s0162, Sphfalx0049s0018, Sphfalx0000s0134, Sphfalx0024s0122, Sphfalx0220s0014, Sphfalx0027s0142, Sphfalx0051s0078, Sphfalx0105s0012, Sphfalx0009s0132, Sphfalx0140s0009, Sphfalx0004s0325, Sphfalx0043s0018, Sphfalx0030s0161,
Sphfalx0049s0132, Sphfalx0000s0732, Sphfalx0185s0020, Sphfalx0102s0087, Sphfalx0009s0297, Sphfalx0138s0011, Sphfalx0134s0049, Sphfalx0019s0068, Sphfalx0046s0107, Sphfalx0003s0166, Sphfalx0019s0025, Sphfalx0026s0039, Sphfalx0336s0008, Sphfalx0249s0012, Sphfalx0037s0063, Sphfalx0145s0019, Sphfalx0007s0212, Sphfalx0144s0050, Sphfalx0021s0190, Sphfalx0020s0034, Sphfalx0002s0129, Sphfalx0312s0011, Sphfalx0001s0089, Sphfalx0018s0168, Sphfalx0029s0031,
Sphfalx0144s0026, Sphfalx0231s0006, Sphfalx0208s0034, Sphfalx0016s0045, Sphfalx0202s0017, Sphfalx0225s0004, Sphfalx0002s0247, Sphfalx0090s0100, Sphfalx0047s0087, Sphfalx0000s0317, Sphfalx0199s0014, Sphfalx0050s0080, Sphfalx0357s0004, Sphfalx0014s0135, Sphfalx0000s0194, Sphfalx0035s0043, Sphfalx0621s0001, Sphfalx0161s0020, Sphfalx0003s0293, Sphfalx0234s0022, Sphfalx0092s0051, Sphfalx0001s0082, Sphfalx0028s0022, Sphfalx0015s0264, Sphfalx0110s0074,
Sphfalx0045s0103, Sphfalx0221s0003, Sphfalx0105s0053, Sphfalx0075s0084, Sphfalx0000s0099, Sphfalx0273s0020, Sphfalx0004s0097, Sphfalx0050s0120, Sphfalx0012s0121, Sphfalx0017s0009, Sphfalx0164s0001, Sphfalx0045s0064, Sphfalx0297s0012, Sphfalx0015s0221, Sphfalx0025s0058, Sphfalx0158s0053, Sphfalx0015s0213, Sphfalx0087s0019, Sphfalx0085s0016, Sphfalx0002s0444, Sphfalx0012s0020, Sphfalx0005s0192, Sphfalx0074s0030, Sphfalx0220s0016, Sphfalx0008s0245,
Sphfalx0042s0119, Sphfalx0065s0135, Sphfalx0269s0015, Sphfalx0121s0033, Sphfalx0090s0028, Sphfalx0037s0052, Sphfalx0203s0013, Sphfalx0041s0036, Sphfalx0094s0069, Sphfalx0201s0002, Sphfalx0138s0016, Sphfalx0022s0084, Sphfalx0083s0042, Sphfalx0009s0102, Sphfalx0072s0037, Sphfalx0011s0129, Sphfalx0057s0047, Sphfalx0113s0040, Sphfalx0092s0021, Sphfalx0025s0114, Sphfalx0073s0100, Sphfalx0009s0291, Sphfalx0269s0016, Sphfalx0005s0347, Sphfalx0310s0005,
Sphfalx0124s0039, Sphfalx0090s0086, Sphfalx0234s0018, Sphfalx0035s0019, Sphfalx0242s0024, Sphfalx0000s0190, Sphfalx0006s0221, Sphfalx0122s0024, Sphfalx0089s0066, Sphfalx0027s0094, Sphfalx0008s0042, Sphfalx0011s0212, Sphfalx0026s0025, Sphfalx0079s0094, Sphfalx0015s0217, Sphfalx0012s0178, Sphfalx0046s0014, Sphfalx0047s0110, Sphfalx0023s0105, Sphfalx0068s0037, Sphfalx0076s0063, Sphfalx0062s0096, Sphfalx0029s0150, Sphfalx0037s0036, Sphfalx0020s0037

Regulon: Sphfalx0021s0040 targets
